Siroheme biosynthesis in Geobacillus subterraneus

Class: Porphyrin-containing compound metabolism. Proteins placed by automatic annotation (unreviewed entries).

Sub-pathway: sirohydrochlorin from precorrin-2
Step 1 of 1: precorrin-2 dehydrogenase (EC 1.3.1.76). Genes: GsuE55_34000 (A0A679FWT1)
  precorrin-2 + NAD(+) = sirohydrochlorin + NADH + 2 H(+) [RHEA:15613]
